Cysteine and methionine metabolism - Kluyvera intermedia
KEGG pathway kie00270
Organism: Kluyvera intermedia (Prokaryotes > Bacteria > Enterobacteria > Kluyvera)
Genes are placed on KEGG's reference pathway by orthology. The organism may not use every step.
Class: Metabolism > Amino acid metabolism

Cysteine and methionine are sulfur-containing amino acids. Cysteine is synthesized from serine through different pathways in different organism groups. In bacteria and plants, cysteine is converted from serine (via acetylserine) by transfer of hydrogen sulfide. In animals, methionine-derived homocysteine is used as sulfur source and its condensation product with serine (cystathionine) is converted to cysteine. Cysteine is metabolized to pyruvate in multiple routes. Methionine is an essential amino acid, which animals cannot synthesize. In bacteria and plants, methionine is synthesized from aspartate. S-Adenosylmethionine (SAM), synthesized from methionine and ATP, is a methyl group donor in many important transfer reactions including DNA methylation for regulation of gene expression. SAM may also be used to regenerate methionine in the methionine salvage pathway.

## Methionine biosynthesis, aspartate => homoserine => methionine (module M00017, complete in this genome)
1) L-Aspartate => 4-Phospho-L-aspartate. ATP + L-Aspartate <=> ADP + 4-Phospho-L-aspartate (R00480, EC 2.7.2.4). Catalysed by aspartate kinase: lysC_1 (NCTC12125_01061), lysC_2 (NCTC12125_03473); bifunctional aspartokinase / homoserine dehydrogenase 1: thrA_2 (NCTC12125_03055); bifunctional aspartokinase / homoserine dehydrogenase 2: metL_2 (NCTC12125_03672).
2) 4-Phospho-L-aspartate => L-Aspartate 4-semialdehyde. L-Aspartate 4-semialdehyde + Orthophosphate + NADP+ <=> 4-Phospho-L-aspartate + NADPH + H+ (R02291, EC 1.2.1.11). Catalysed by aspartate-semialdehyde dehydrogenase: asd (NCTC12125_04218).
3) L-Aspartate 4-semialdehyde <=> L-Homoserine. L-Homoserine + NAD+ <=> L-Aspartate 4-semialdehyde + NADH + H+ (R01773, EC 1.1.1.3). Catalysed by bifunctional aspartokinase / homoserine dehydrogenase 1: thrA_2; bifunctional aspartokinase / homoserine dehydrogenase 2: metL_2. Alternatively: L-Homoserine + NADP+ <=> L-Aspartate 4-semialdehyde + NADPH + H+ (R01775, EC 1.1.1.3). Catalysed by bifunctional aspartokinase / homoserine dehydrogenase 1: thrA_2; bifunctional aspartokinase / homoserine dehydrogenase 2: metL_2.
4) L-Homoserine <=> O-Succinyl-L-homoserine. Succinyl-CoA + L-Homoserine <=> CoA + O-Succinyl-L-homoserine (R01777, EC 2.3.1.46). Catalysed by homoserine O-succinyltransferase/O-acetyltransferase: metA (NCTC12125_03489).
5) O-Succinyl-L-homoserine => L-Cystathionine. O-Succinyl-L-homoserine + L-Cysteine <=> L-Cystathionine + Succinate (R03260, EC 2.5.1.48). Catalysed by cystathionine gamma-synthase: metB (NCTC12125_03673).
6) From the product of step 3: L-Homoserine => O-Phospho-L-homoserine. ATP + L-Homoserine <=> ADP + O-Phospho-L-homoserine (R01771, EC 2.7.1.39). Catalysed by homoserine kinase: thrB (NCTC12125_03053).
7) O-Phospho-L-homoserine => L-Cystathionine. Reaction R13363. No gene is listed for this step.
8) L-Cystathionine => L-Homocysteine. L-Cystathionine + H2O <=> L-Homocysteine + Ammonia + Pyruvate (R01286, EC 4.4.1.13). Catalysed by cysteine-S-conjugate beta-lyase: metC_1 (NCTC12125_00212), metC_2 (NCTC12125_04599); cysteine-S-conjugate beta-lyase: malY (NCTC12125_01462).
9) L-Homocysteine => L-Methionine. 5-Methyltetrahydrofolate + L-Homocysteine <=> Tetrahydrofolate + L-Methionine (R00946, EC 2.1.1.13). Catalysed by 5-methyltetrahydrofolate--homocysteine methyltransferase: metH_1 (NCTC12125_03482). Alternatively: 5-Methyltetrahydropteroyltri-L-glutamate + L-Homocysteine <=> Tetrahydropteroyltri-L-glutamate + L-Methionine (R04405, EC 2.1.1.14). Catalysed by 5-methyltetrahydropteroyltriglutamate--homocysteine methyltransferase: xecA1 (NCTC12125_00403), metE_2 (NCTC12125_03568).

## Cysteine biosynthesis, serine => cysteine (module M00021, complete in this genome)
1) L-Serine <=> O-Acetyl-L-serine. L-Serine + Acetyl-CoA <=> O-Acetyl-L-serine + CoA (R00586, EC 2.3.1.30). Catalysed by serine O-acetyltransferase: cysE_2 (NCTC12125_03954).
2) O-Acetyl-L-serine + Hydrogen sulfide => L-Cysteine. O-Acetyl-L-serine + Hydrogen sulfide <=> L-Cysteine + Acetate (R00897, EC 2.5.1.47). Catalysed by cysteine synthase: cysK_1 (NCTC12125_00292), cysK_2 (NCTC12125_02583).

## Cysteine biosynthesis, methionine => cysteine (module M00609, partly present)
1) L-Methionine => S-Adenosyl-L-methionine. Orthophosphate + Diphosphate + S-Adenosyl-L-methionine <=> ATP + L-Methionine + H2O (R00177, EC 2.5.1.6). Catalysed by S-adenosylmethionine synthetase: metK (NCTC12125_04701).
2) S-Adenosyl-L-methionine => S-Adenosyl-L-homocysteine. Reaction R10404. No gene is listed for this step.
3) S-Adenosyl-L-homocysteine => S-Ribosyl-L-homocysteine. S-Adenosyl-L-homocysteine + H2O <=> S-Ribosyl-L-homocysteine + Adenine (R00194, EC 3.2.2.9). Catalysed by adenosylhomocysteine nucleosidase: mtnN (NCTC12125_02866).
4) S-Ribosyl-L-homocysteine => L-Homocysteine. S-Ribosyl-L-homocysteine <=> (S)-4,5-Dihydroxypentane-2,3-dione + L-Homocysteine (R01291, EC 4.4.1.21). Catalysed by S-ribosylhomocysteine lyase: luxS (NCTC12125_05027).
5) L-Homocysteine => L-Cystathionine. Reaction R10305. No gene is listed for this step.
6) L-Cystathionine <=> L-Cysteine. Reaction R01001. No gene is listed for this step.

## Further reactions
* 5'-Methylthioadenosine => 5-Methylthio-D-ribose. 5'-Methylthioadenosine + H2O <=> Adenine + 5-Methylthio-D-ribose (R01401, EC 3.2.2.9). Catalysed by adenosylhomocysteine nucleosidase: mtnN.
* 5'-Methylthioadenosine => S-Methyl-5-thio-D-ribose 1-phosphate. 5'-Methylthioadenosine + Orthophosphate <=> Adenine + S-Methyl-5-thio-D-ribose 1-phosphate (R01402, EC 2.4.2.28). Catalysed by purine-nucleoside/S-methyl-5'-thioadenosine phosphorylase / adenosine deaminase: yfiH (NCTC12125_00117).
* 4-Methylthio-2-oxobutanoic acid => L-Methionine. 4-Methylthio-2-oxobutanoic acid + L-Glutamate <=> L-Methionine + 2-Oxoglutarate (R07396, EC 2.6.1.57). Catalysed by aromatic-amino-acid transaminase: tyrB (NCTC12125_03433).
* S-Adenosyl-L-methionine => S-Adenosyl-L-homocysteine. S-Adenosyl-L-methionine + DNA cytosine <=> S-Adenosyl-L-homocysteine + 5-Methylcytosine in DNA (R04858, EC 2.1.1.37). Catalysed by DNA (cytosine-5)-methyltransferase 1: dcm_1 (NCTC12125_00710), banIM (NCTC12125_03152).
* L-Homocysteine => L-Methionine. S-Methyl-L-methionine + L-Homocysteine <=> 2 L-Methionine (R11063, EC 2.1.1.10). Catalysed by homocysteine S-methyltransferase: mmuM (NCTC12125_02686).
* L-Homoserine => O-Acetyl-L-homoserine. Acetyl-CoA + L-Homoserine <=> CoA + O-Acetyl-L-homoserine (R01776, EC 2.3.1.31). Catalysed by homoserine O-succinyltransferase/O-acetyltransferase: metA.
* O-Acetyl-L-homoserine => L-Homocysteine. O-Acetyl-L-homoserine + Thiosulfate + Thioredoxin + H+ <=> L-Homocysteine + Sulfite + Thioredoxin disulfide + Acetate (R02026). Catalysed by cystathionine gamma-synthase: metB.
* O-Acetyl-L-homoserine => L-Cystathionine. O-Acetyl-L-homoserine + L-Cysteine <=> L-Cystathionine + Acetate (R03217, EC 2.5.1.48). Catalysed by cystathionine gamma-synthase: metB.
* O-Succinyl-L-homoserine => 2-Oxobutanoate. O-Succinyl-L-homoserine + H2O <=> 2-Oxobutanoate + Succinate + Ammonia (R00999, EC 2.5.1.48). Catalysed by cystathionine gamma-synthase: metB.
* 2-Oxobutanoate <=> (S)-2-Aminobutanoate. (S)-2-Aminobutanoate + 2-Oxoglutarate <=> 2-Oxobutanoate + L-Glutamate (R10991, EC 2.6.1.42). Catalysed by branched-chain amino acid aminotransferase: ilvE (NCTC12125_03628).
* (S)-2-Aminobutanoate => gamma-L-Glutamyl-L-2-aminobutyrate. ATP + L-Glutamate + (S)-2-Aminobutanoate <=> ADP + Orthophosphate + gamma-L-Glutamyl-L-2-aminobutyrate (R10993, EC 6.3.2.2). Catalysed by glutamate---cysteine ligase: gshA (NCTC12125_05025).
* gamma-L-Glutamyl-L-2-aminobutyrate => Ophthalmate. ATP + gamma-L-Glutamyl-L-2-aminobutyrate + Glycine <=> ADP + Orthophosphate + Ophthalmate (R10994, EC 6.3.2.3). Catalysed by glutathione synthase: gshB (NCTC12125_04693).
* O-Succinyl-L-homoserine => L-Homocysteine. O-Succinyl-L-homoserine + Hydrogen sulfide <=> L-Homocysteine + Succinate (R01288, EC 2.5.1.48). Catalysed by cystathionine gamma-synthase: metB.
* L-Cysteine <=> Pyruvate. L-Cysteine + H2O <=> Hydrogen sulfide + Pyruvate + Ammonia (R00782, EC 4.4.1.13). Catalysed by cysteine-S-conjugate beta-lyase: metC_1, metC_2; cysteine-S-conjugate beta-lyase: malY.
* 3-Sulfino-L-alanine => 3-Sulfinylpyruvate. 3-Sulfino-L-alanine + 2-Oxoglutarate <=> 3-Sulfinylpyruvate + L-Glutamate (R02619, EC 2.6.1.1). Catalysed by aspartate aminotransferase: aspC (NCTC12125_02027).
* Mercaptopyruvate => 3-Mercaptolactate. 3-Mercaptolactate + NAD+ <=> Mercaptopyruvate + NADH + H+ (R03104, EC 1.1.1.27). Catalysed by L-lactate dehydrogenase: ldhA_1 (NCTC12125_01276).
* Mercaptopyruvate => Pyruvate. Mercaptopyruvate + Thioredoxin <=> Hydrogen sulfide + Pyruvate + Thioredoxin disulfide (R03105, EC 2.8.1.2). Catalysed by thiosulfate/3-mercaptopyruvate sulfurtransferase: sseA (NCTC12125_00196).
* L-Cysteine <=> Mercaptopyruvate. L-Cysteine + 2-Oxoglutarate <=> Mercaptopyruvate + Glutamate (R00896, EC 2.6.1.1). Catalysed by aspartate aminotransferase: aspC.
* L-Cysteate <=> 3-Sulfopyruvate. L-Cysteate + 2-Oxoglutarate <=> 3-Sulfopyruvate + L-Glutamate (R02433, EC 2.6.1.1). Catalysed by aspartate aminotransferase: aspC.
* L-Cysteine <=> D-Cysteine (R00903, EC 5.1.1.10). Catalysed by amino-acid racemase: ygeA (NCTC12125_04824).
* D-Cysteine => Pyruvate. D-Cysteine + H2O <=> Hydrogen sulfide + Ammonia + Pyruvate (R01874, EC 4.4.1.15). Catalysed by D-cysteine desulfhydrase: dcyD (NCTC12125_00800).
* L-Cystine => Thiocysteine. L-Cystine + H2O <=> Pyruvate + Ammonia + Thiocysteine (R02408, EC 4.4.1.13). Catalysed by cysteine-S-conjugate beta-lyase: metC_1, metC_2; cysteine-S-conjugate beta-lyase: malY.
* L-Serine => Dehydroalanine. L-Serine <=> Dehydroalanine + H2O (R00590, EC 4.3.1.17). Catalysed by L-serine dehydratase: sdaB (NCTC12125_04904), tdcG (NCTC12125_04517), sdaA (NCTC12125_00988).
* O-Phospho-L-serine <=> 3-Phosphonooxypyruvate. O-Phospho-L-serine + 2-Oxoglutarate <=> 3-Phosphonooxypyruvate + L-Glutamate (R04173, EC 2.6.1.52). Catalysed by phosphoserine aminotransferase: serC (NCTC12125_02049).
* 3-Phosphonooxypyruvate <=> 3-Phospho-D-glycerate. 3-Phospho-D-glycerate + NAD+ <=> 3-Phosphonooxypyruvate + NADH + H+ (R01513, EC 1.1.1.95). Catalysed by D-3-phosphoglycerate dehydrogenase / 2-oxoglutarate reductase: serA (NCTC12125_04726).
* O-Phospho-L-serine => L-Cysteine. O-Phospho-L-serine + Hydrogen sulfide <=> L-Cysteine + Orthophosphate (R07274, EC 2.5.1.47). Catalysed by cysteine synthase: cysK_1, cysK_2.
* O-Acetyl-L-serine => S-Sulfo-L-cysteine. O-Acetyl-L-serine + Thiosulfate <=> S-Sulfo-L-cysteine + Acetate (R03132, EC 2.5.1.144). Catalysed by S-sulfo-L-cysteine synthase (O-acetyl-L-serine-dependent): cysM (NCTC12125_00278).
* L-Methionine S-oxide => L-Methionine. L-Methionine + Thioredoxin disulfide + H2O <=> L-Methionine S-oxide + Thioredoxin (R02025, EC 1.8.4.14). Catalysed by L-methionine (R)-S-oxide reductase: msrC (NCTC12125_00969).
* (2R)-3-Sulfolactate <=> 3-Sulfopyruvate. (2R)-3-Sulfolactate + NAD+ <=> 3-Sulfopyruvate + NADH + H+ (R07136, EC 1.1.1.37). Catalysed by malate dehydrogenase: mdh (NCTC12125_04400).

## Modules complete in this genome
* Cysteine biosynthesis, serine => cysteine (M00021)
* Methionine biosynthesis, aspartate => homoserine => methionine (M00017)
